Solute transport > carrier-mediated transport > IT superfamily > proton:sodium cation antiporter (NHD)
Anthoceros agrestis, MapMan bin assignment (PLAZA 5.0)

Identifier: 24.2.7.3
Parent bin: Solute transport > carrier-mediated transport > IT superfamily

Genes assigned to this bin (1):
- AagrBONN_evm.TU.Sc2ySwM_117.488
